Photobacterium_phosphoreum_S39_bc34__testmultiplegenomes.RAST.fbamodel (TheMEMOLab/SalmonMicrobialGenomeAtlas_SMGA): Fatty acid biosynthesis
Organism: Photobacterium phosphoreum
35 reactions and 23 genes.
The model file names no subsystems; reactions are grouped by the subsystem or pathway that their identifiers have in BiGG, VMH, KEGG or MetaCyc, so a group may be only a fragment of its pathway.

1. (3R)-3-Hydroxybutanoyl-[acyl-carrier-protein] hydro-lyase, EC 2.3.1.85, 2.3.1.86, 4.2.1.58
   (R)-3-Hydroxyoctanoyl-[acyl-carrier protein] <=> H2O + (2E)-Octenoyl-[acp]  (cytosol_0)
   Genes: Photobacterium_phosphoreum_S39_bc34__testmultiplegenomes.RAST.CDS.2436 or Photobacterium_phosphoreum_S39_bc34__testmultiplegenomes.RAST.CDS.385

2. Octanoyl acyl carrier protein malonyl CoA C acyltransferasedecarboxylating oxoacyl and enoyl reducing, EC 1.3.1.9, 2.3.1.86
   NADH + H+ + (2E)-Octenoyl-[acp] => NAD + Octanoyl-ACP  (cytosol_0)
   Genes: Photobacterium_phosphoreum_S39_bc34__testmultiplegenomes.RAST.CDS.782

3. Octanoyl acyl carrier protein malonyl acyl carrier protein C acyltransferase decarboxylating, EC 2.3.1.179, 2.3.1.180, 2.3.1.41
   Octanoyl-ACP + Malonyl-acyl-carrierprotein- => CO2 + 3-oxodecanoyl-acp + ACP  (cytosol_0)
   Genes: Photobacterium_phosphoreum_S39_bc34__testmultiplegenomes.RAST.CDS.2644 or (Photobacterium_phosphoreum_S39_bc34__testmultiplegenomes.RAST.CDS.3440 or Photobacterium_phosphoreum_S39_bc34__testmultiplegenomes.RAST.CDS.2835) or Photobacterium_phosphoreum_S39_bc34__testmultiplegenomes.RAST.CDS.4235 or Photobacterium_phosphoreum_S39_bc34__testmultiplegenomes.RAST.CDS.4222

4. (3R)-3-Hydroxydecanoyl-[acyl-carrier-protein]:NADP+ oxidoreductase, EC 1.1.1.100, 2.3.1.85, 2.3.1.86
   NADP + (R)-3-Hydroxydecanoyl-[acyl-carrier protein] <=> NADPH + H+ + 3-oxodecanoyl-acp  (cytosol_0)
   Genes: Photobacterium_phosphoreum_S39_bc34__testmultiplegenomes.RAST.CDS.4237 or Photobacterium_phosphoreum_S39_bc34__testmultiplegenomes.RAST.CDS.2833

5. Acyl carrier protein acetyltransferase
   CoA + H+ + hexadecanoyl-acp <=> Palmitoyl-CoA + ACP  (cytosol_0)
   Genes: Photobacterium_phosphoreum_S39_bc34__testmultiplegenomes.RAST.CDS.2832

6. Malonyl CoA acyl carrier protein S malonyltransferase, EC 2.3.1.39, 2.3.1.85, 2.3.1.86
   H+ + Malonyl-CoA + ACP <=> CoA + Malonyl-acyl-carrierprotein-  (cytosol_0)
   Genes: (Photobacterium_phosphoreum_S39_bc34__testmultiplegenomes.RAST.CDS.2834 or Photobacterium_phosphoreum_S39_bc34__testmultiplegenomes.RAST.CDS.4225 or Photobacterium_phosphoreum_S39_bc34__testmultiplegenomes.RAST.CDS.4226) or Photobacterium_phosphoreum_S39_bc34__testmultiplegenomes.RAST.CDS.2832

7. butyryl acyl carrier protein malonyl acyl carrier protein C acyltransferase decarboxylating, EC 2.3.1.179, 2.3.1.180, 2.3.1.41
   Butyryl-ACP + Malonyl-acyl-carrierprotein- => CO2 + 3-Oxohexanoyl-[acp] + ACP  (cytosol_0)
   Genes: Photobacterium_phosphoreum_S39_bc34__testmultiplegenomes.RAST.CDS.2644 or (Photobacterium_phosphoreum_S39_bc34__testmultiplegenomes.RAST.CDS.4239 or Photobacterium_phosphoreum_S39_bc34__testmultiplegenomes.RAST.CDS.4238) or (Photobacterium_phosphoreum_S39_bc34__testmultiplegenomes.RAST.CDS.2835 or Photobacterium_phosphoreum_S39_bc34__testmultiplegenomes.RAST.CDS.3440) or Photobacterium_phosphoreum_S39_bc34__testmultiplegenomes.RAST.CDS.4235 or Photobacterium_phosphoreum_S39_bc34__testmultiplegenomes.RAST.CDS.4222

8. (3R)-3-Hydroxyhexanoyl-[acyl-carrier-protein]:NADP+ oxidoreductase, EC 1.1.1.100, 2.3.1.85, 2.3.1.86
   NADP + D-3-Hydroxyhexanoyl-[acp] <=> NADPH + 3-Oxohexanoyl-[acp]  (cytosol_0)
   Genes: Photobacterium_phosphoreum_S39_bc34__testmultiplegenomes.RAST.CDS.4237 or Photobacterium_phosphoreum_S39_bc34__testmultiplegenomes.RAST.CDS.2833

9. acetyl-CoA:[acyl-carrier-protein] S-acetyltransferase, EC 2.3.1.179, 2.3.1.180, 2.3.1.38
   Acetyl-CoA + ACP <=> CoA + Acetyl-ACP  (cytosol_0)
   Genes: Photobacterium_phosphoreum_S39_bc34__testmultiplegenomes.RAST.CDS.4226 or Photobacterium_phosphoreum_S39_bc34__testmultiplegenomes.RAST.CDS.4225 or Photobacterium_phosphoreum_S39_bc34__testmultiplegenomes.RAST.CDS.2834

10. Acyl acyl carrier protein malonyl acyl carrier protein C acyltransferase decarboxylating, EC 2.3.1.179, 2.3.1.180, 2.3.1.41
   Malonyl-acyl-carrierprotein- + Acetyl-ACP => CO2 + Acetoacetyl-ACP + ACP  (cytosol_0)
   Genes: Photobacterium_phosphoreum_S39_bc34__testmultiplegenomes.RAST.CDS.2644 or (Photobacterium_phosphoreum_S39_bc34__testmultiplegenomes.RAST.CDS.4239 or Photobacterium_phosphoreum_S39_bc34__testmultiplegenomes.RAST.CDS.4238) or (Photobacterium_phosphoreum_S39_bc34__testmultiplegenomes.RAST.CDS.3440 or Photobacterium_phosphoreum_S39_bc34__testmultiplegenomes.RAST.CDS.2835) or Photobacterium_phosphoreum_S39_bc34__testmultiplegenomes.RAST.CDS.4235 or Photobacterium_phosphoreum_S39_bc34__testmultiplegenomes.RAST.CDS.4222

11. (3R)-3-Hydroxybutanoyl-[acyl-carrier protein]:NADP+ oxidoreductase, EC 1.1.1.100, 2.3.1.85, 2.3.1.86
   NADP + (R)-3-Hydroxybutanoyl-[acyl-carrier protein] <=> NADPH + Acetoacetyl-ACP  (cytosol_0)
   Genes: Photobacterium_phosphoreum_S39_bc34__testmultiplegenomes.RAST.CDS.4237 or Photobacterium_phosphoreum_S39_bc34__testmultiplegenomes.RAST.CDS.2833

12. hexanoyl acyl carrier protein malonyl acyl carrier protein C acyltransferase decarboxylating, EC 2.3.1.179, 2.3.1.180, 2.3.1.41
   H+ + Hexanoyl-ACP + Malonyl-acyl-carrierprotein- => CO2 + 3-oxooctanoyl-acp + ACP  (cytosol_0)
   Genes: Photobacterium_phosphoreum_S39_bc34__testmultiplegenomes.RAST.CDS.2644 or (Photobacterium_phosphoreum_S39_bc34__testmultiplegenomes.RAST.CDS.4239 or Photobacterium_phosphoreum_S39_bc34__testmultiplegenomes.RAST.CDS.4238) or (Photobacterium_phosphoreum_S39_bc34__testmultiplegenomes.RAST.CDS.2835 or Photobacterium_phosphoreum_S39_bc34__testmultiplegenomes.RAST.CDS.3440) or Photobacterium_phosphoreum_S39_bc34__testmultiplegenomes.RAST.CDS.4235 or Photobacterium_phosphoreum_S39_bc34__testmultiplegenomes.RAST.CDS.4222

13. (3R)-3-Hydroxyoctanoyl-[acyl-carrier-protein]:NADP+ oxidoreductase, EC 1.1.1.100, 2.3.1.85, 2.3.1.86
   NADP + (R)-3-Hydroxyoctanoyl-[acyl-carrier protein] <=> NADPH + H+ + 3-oxooctanoyl-acp  (cytosol_0)
   Genes: Photobacterium_phosphoreum_S39_bc34__testmultiplegenomes.RAST.CDS.4237 or Photobacterium_phosphoreum_S39_bc34__testmultiplegenomes.RAST.CDS.2833

14. FabH, EC 2.3.1.180
   Acetyl-CoA + Malonyl-acyl-carrierprotein- => CoA + CO2 + Acetoacetyl-ACP  (cytosol_0)
   Genes: Photobacterium_phosphoreum_S39_bc34__testmultiplegenomes.RAST.CDS.2831

15. Decanoyl acyl carrier protein malonyl acyl carrier protein C acyltransferase decarboxylating, EC 2.3.1.179, 2.3.1.180, 2.3.1.41
   Decanoyl-ACP + Malonyl-acyl-carrierprotein- => CO2 + 3-oxododecanoyl-acp + ACP  (cytosol_0)
   Genes: Photobacterium_phosphoreum_S39_bc34__testmultiplegenomes.RAST.CDS.2644 or (Photobacterium_phosphoreum_S39_bc34__testmultiplegenomes.RAST.CDS.3440 or Photobacterium_phosphoreum_S39_bc34__testmultiplegenomes.RAST.CDS.2835) or Photobacterium_phosphoreum_S39_bc34__testmultiplegenomes.RAST.CDS.4235 or Photobacterium_phosphoreum_S39_bc34__testmultiplegenomes.RAST.CDS.4222

16. (3R)-3-Hydroxydodecanoyl-[acyl-carrier-protein]:NADP+ oxidoreductase, EC 1.1.1.100, 2.3.1.85, 2.3.1.86
   NADP + D-3-Hydroxydodecanoyl-[acp] <=> NADPH + 3-oxododecanoyl-acp  (cytosol_0)
   Genes: Photobacterium_phosphoreum_S39_bc34__testmultiplegenomes.RAST.CDS.2833

17. dodecanoyl acyl carrier protein malonyl acyl carrier protein C acyltransferase decarboxylating, EC 2.3.1.179, 2.3.1.180, 2.3.1.41
   Dodecanoyl-ACP + Malonyl-acyl-carrierprotein- => CO2 + 3-oxotetradecanoyl-acp + ACP  (cytosol_0)
   Genes: Photobacterium_phosphoreum_S39_bc34__testmultiplegenomes.RAST.CDS.2644 or (Photobacterium_phosphoreum_S39_bc34__testmultiplegenomes.RAST.CDS.3440 or Photobacterium_phosphoreum_S39_bc34__testmultiplegenomes.RAST.CDS.2835) or Photobacterium_phosphoreum_S39_bc34__testmultiplegenomes.RAST.CDS.4235 or Photobacterium_phosphoreum_S39_bc34__testmultiplegenomes.RAST.CDS.4222

18. 3R 3 Hydroxytetradecanoyl acyl carrier protein NADP plus oxidoreductase, EC 1.1.1.100, 2.3.1.85, 2.3.1.86
   NADP + HMA <=> NADPH + 3-oxotetradecanoyl-acp  (cytosol_0)
   Genes: Photobacterium_phosphoreum_S39_bc34__testmultiplegenomes.RAST.CDS.2833

19. Tetradecanoyl acyl carrier protein malonyl acyl carrier protein C acyltransferase decarboxylating, EC 2.3.1.179, 2.3.1.180, 2.3.1.41
   Myristoyl-ACP + Malonyl-acyl-carrierprotein- => CO2 + 3-oxohexadecanoyl-acp + ACP  (cytosol_0)
   Genes: Photobacterium_phosphoreum_S39_bc34__testmultiplegenomes.RAST.CDS.2644 or (Photobacterium_phosphoreum_S39_bc34__testmultiplegenomes.RAST.CDS.4238 or Photobacterium_phosphoreum_S39_bc34__testmultiplegenomes.RAST.CDS.4239) or (Photobacterium_phosphoreum_S39_bc34__testmultiplegenomes.RAST.CDS.2835 or Photobacterium_phosphoreum_S39_bc34__testmultiplegenomes.RAST.CDS.3440) or Photobacterium_phosphoreum_S39_bc34__testmultiplegenomes.RAST.CDS.4235 or Photobacterium_phosphoreum_S39_bc34__testmultiplegenomes.RAST.CDS.4222

20. (3R)-3-Hydroxypalmitoyl-[acyl-carrier-protein]:NADP+ oxidoreductase, EC 1.1.1.100, 2.3.1.85, 2.3.1.86
   NADP + R-3-hydroxypalmitoyl-acyl-carrierprotein- <=> NADPH + 3-oxohexadecanoyl-acp  (cytosol_0)
   Genes: Photobacterium_phosphoreum_S39_bc34__testmultiplegenomes.RAST.CDS.4237 or Photobacterium_phosphoreum_S39_bc34__testmultiplegenomes.RAST.CDS.2833

21. (3R)-3-Hydroxybutanoyl-[acyl-carrier-protein] hydro-lyase, EC 4.2.1.58
   (R)-3-Hydroxybutanoyl-[acyl-carrier protein] <=> H2O + But-2-enoyl-[acyl-carrier protein]  (cytosol_0)
   Genes: Photobacterium_phosphoreum_S39_bc34__testmultiplegenomes.RAST.CDS.2436 or Photobacterium_phosphoreum_S39_bc34__testmultiplegenomes.RAST.CDS.385

22. Butyryl acyl carrier protein malonyl CoA C acyltransferasedecarboxylating oxoacyl and enoyl reducing, EC 1.3.1.9, 2.3.1.86
   NADH + 2 H+ + But-2-enoyl-[acyl-carrier protein] => NAD + Butyryl-ACP  (cytosol_0)
   Genes: Photobacterium_phosphoreum_S39_bc34__testmultiplegenomes.RAST.CDS.782

23. (3R)-3-Hydroxypalmitoyl-[acyl-carrier-protein] hydro-lyase, EC 2.3.1.85, 2.3.1.86, 4.2.1.59
   HMA <=> H2O + (2E)-Tetradecenoyl-[acp]  (cytosol_0)
   Genes: Photobacterium_phosphoreum_S39_bc34__testmultiplegenomes.RAST.CDS.385

24. Tetradecanoyl acyl carrier protein malonyl CoA C acyltransferasedecarboxylating oxoacyl and enoyl reducing, EC 1.3.1.9, 2.3.1.86
   NADH + 2 H+ + (2E)-Tetradecenoyl-[acp] => NAD + Myristoyl-ACP  (cytosol_0)
   Genes: Photobacterium_phosphoreum_S39_bc34__testmultiplegenomes.RAST.CDS.782

25. (3R)-3-Hydroxybutanoyl-[acyl-carrier-protein] hydro-lyase, EC 2.3.1.85, 2.3.1.86, 4.2.1.58
   D-3-Hydroxyhexanoyl-[acp] <=> H2O + (2E)-Hexenoyl-[acp]  (cytosol_0)
   Genes: Photobacterium_phosphoreum_S39_bc34__testmultiplegenomes.RAST.CDS.2436 or Photobacterium_phosphoreum_S39_bc34__testmultiplegenomes.RAST.CDS.385

26. Hexanoyl acyl carrier protein malonyl CoA C acyltransferasedecarboxylating oxoacyl and enoyl reducing, EC 1.3.1.9, 2.3.1.86
   NADH + H+ + (2E)-Hexenoyl-[acp] => NAD + Hexanoyl-ACP  (cytosol_0)
   Genes: Photobacterium_phosphoreum_S39_bc34__testmultiplegenomes.RAST.CDS.782

27. Palmitate:CoA ligase (AMP-forming), EC 6.2.1.3
   ATP + CoA + Palmitate => PPi + AMP + H+ + Palmitoyl-CoA  (cytosol_0)
   Genes: Photobacterium_phosphoreum_S39_bc34__testmultiplegenomes.RAST.CDS.1524 or Photobacterium_phosphoreum_S39_bc34__testmultiplegenomes.RAST.CDS.927 or Photobacterium_phosphoreum_S39_bc34__testmultiplegenomes.RAST.CDS.4165 or Photobacterium_phosphoreum_S39_bc34__testmultiplegenomes.RAST.CDS.930

28. (3R)-3-Hydroxybutanoyl-[acyl-carrier-protein] hydro-lyase, EC 2.3.1.85, 2.3.1.86, 4.2.1.58
   D-3-Hydroxydodecanoyl-[acp] <=> H2O + (2E)-Dodecenoyl-[acp]  (cytosol_0)
   Genes: Photobacterium_phosphoreum_S39_bc34__testmultiplegenomes.RAST.CDS.2436 or Photobacterium_phosphoreum_S39_bc34__testmultiplegenomes.RAST.CDS.385

29. Dodecanoyl acyl carrier protein malonyl CoA C acyltransferasedecarboxylating oxoacyl and enoyl reducing, EC 1.3.1.9, 2.3.1.86
   NADH + 2 H+ + (2E)-Dodecenoyl-[acp] => NAD + Dodecanoyl-ACP  (cytosol_0)
   Genes: Photobacterium_phosphoreum_S39_bc34__testmultiplegenomes.RAST.CDS.782

30. Acetyl-CoA:carbon-dioxide ligase (ADP-forming), EC 6.4.1.2
   ATP + Acetyl-CoA + H2CO3 => ADP + Phosphate + H+ + Malonyl-CoA  (cytosol_0)
   Genes: Photobacterium_phosphoreum_S39_bc34__testmultiplegenomes.RAST.CDS.2441 or Photobacterium_phosphoreum_S39_bc34__testmultiplegenomes.RAST.CDS.2652

31. (3R)-3-Hydroxypalmitoyl-[acyl-carrier-protein] hydro-lyase, EC 2.3.1.85, 2.3.1.86, 4.2.1.61
   R-3-hydroxypalmitoyl-acyl-carrierprotein- <=> H2O + (2E)-Hexadecenoyl-[acp]  (cytosol_0)
   Genes: Photobacterium_phosphoreum_S39_bc34__testmultiplegenomes.RAST.CDS.2436 or Photobacterium_phosphoreum_S39_bc34__testmultiplegenomes.RAST.CDS.385

32. Hexadecanoyl acyl carrier protein malonyl CoA C acyltransferasedecarboxylating oxoacyl and enoyl reducing, EC 1.3.1.9, 2.3.1.86
   NADH + H+ + (2E)-Hexadecenoyl-[acp] => NAD + hexadecanoyl-acp  (cytosol_0)
   Genes: Photobacterium_phosphoreum_S39_bc34__testmultiplegenomes.RAST.CDS.782

33. (3R)-3-Hydroxybutanoyl-[acyl-carrier-protein] hydro-lyase, EC 2.3.1.85, 2.3.1.86, 4.2.1.58
   (R)-3-Hydroxydecanoyl-[acyl-carrier protein] <=> H2O + H+ + (2E)-Decenoyl-[acp]  (cytosol_0)
   Genes: Photobacterium_phosphoreum_S39_bc34__testmultiplegenomes.RAST.CDS.385

34. Decanoyl acyl carrier protein malonyl CoA C acyltransferasedecarboxylating oxoacyl and enoyl reducing, EC 1.3.1.9, 2.3.1.86
   NADH + 2 H+ + (2E)-Decenoyl-[acp] => NAD + Decanoyl-ACP  (cytosol_0)
   Genes: Photobacterium_phosphoreum_S39_bc34__testmultiplegenomes.RAST.CDS.782

35. decenoyl-[acyl-carrier-protein] delta2-trans-delta3-cis-isomerase, EC 5.3.3.14
   (2E)-Decenoyl-[acp] <=> cis-3-Decenoyl-[acyl-carrier protein]  (cytosol_0)
   Genes: Photobacterium_phosphoreum_S39_bc34__testmultiplegenomes.RAST.CDS.385 or Photobacterium_phosphoreum_S39_bc34__testmultiplegenomes.RAST.CDS.385

Genes: Photobacterium_phosphoreum_S39_bc34__testmultiplegenomes.RAST.CDS.2436, Photobacterium_phosphoreum_S39_bc34__testmultiplegenomes.RAST.CDS.385, Photobacterium_phosphoreum_S39_bc34__testmultiplegenomes.RAST.CDS.2644, Photobacterium_phosphoreum_S39_bc34__testmultiplegenomes.RAST.CDS.4239, Photobacterium_phosphoreum_S39_bc34__testmultiplegenomes.RAST.CDS.4238, Photobacterium_phosphoreum_S39_bc34__testmultiplegenomes.RAST.CDS.2835, Photobacterium_phosphoreum_S39_bc34__testmultiplegenomes.RAST.CDS.3440, Photobacterium_phosphoreum_S39_bc34__testmultiplegenomes.RAST.CDS.4235, Photobacterium_phosphoreum_S39_bc34__testmultiplegenomes.RAST.CDS.4222, Photobacterium_phosphoreum_S39_bc34__testmultiplegenomes.RAST.CDS.782, Photobacterium_phosphoreum_S39_bc34__testmultiplegenomes.RAST.CDS.2831, Photobacterium_phosphoreum_S39_bc34__testmultiplegenomes.RAST.CDS.2832, Photobacterium_phosphoreum_S39_bc34__testmultiplegenomes.RAST.CDS.4237, Photobacterium_phosphoreum_S39_bc34__testmultiplegenomes.RAST.CDS.2833, Photobacterium_phosphoreum_S39_bc34__testmultiplegenomes.RAST.CDS.2834, Photobacterium_phosphoreum_S39_bc34__testmultiplegenomes.RAST.CDS.4225, Photobacterium_phosphoreum_S39_bc34__testmultiplegenomes.RAST.CDS.4226, Photobacterium_phosphoreum_S39_bc34__testmultiplegenomes.RAST.CDS.1524, Photobacterium_phosphoreum_S39_bc34__testmultiplegenomes.RAST.CDS.927, Photobacterium_phosphoreum_S39_bc34__testmultiplegenomes.RAST.CDS.4165, Photobacterium_phosphoreum_S39_bc34__testmultiplegenomes.RAST.CDS.930, Photobacterium_phosphoreum_S39_bc34__testmultiplegenomes.RAST.CDS.2441, Photobacterium_phosphoreum_S39_bc34__testmultiplegenomes.RAST.CDS.2652